Galactose metabolism - Trichogramma pretiosum
KEGG pathway tpre00052
Organism: Trichogramma pretiosum (Eukaryotes > Animals > Insects > Hymenoptera)
Genes are placed on KEGG's reference pathway by orthology. The organism may not use every step.
Class: Metabolism > Carbohydrate metabolism

Galactose degradation, Leloir pathway, galactose => alpha-D-glucose-1P (module M00632, complete in this genome)
Step 1: D-Galactose <=> alpha-D-Galactose (R10619, EC 5.1.3.3). Catalysed by aldose 1-epimerase: 106652589.
Step 2: alpha-D-Galactose => alpha-D-Galactose 1-phosphate. ATP + alpha-D-Galactose <=> ADP + alpha-D-Galactose 1-phosphate (R01092, EC 2.7.1.6). Catalysed by galactokinase: 106659932.
Step 3: alpha-D-Galactose 1-phosphate + UDP-glucose <=> UDP-alpha-D-galactose + D-Glucose 1-phosphate. UDP-glucose + alpha-D-Galactose 1-phosphate <=> D-Glucose 1-phosphate + UDP-alpha-D-galactose (R00955, EC 2.7.7.12). Catalysed by UDPglucose--hexose-1-phosphate uridylyltransferase: Galt (106650501).
Step 4: UDP-alpha-D-galactose <=> UDP-glucose. UDP-glucose <=> UDP-alpha-D-galactose (R00291, EC 5.1.3.2). Catalysed by UDP-glucose 4-epimerase: 106648655, Gale (106652240).

Further reactions
D-Galactose <=> Galactitol. D-Galactose + NADH + H+ <=> Galactitol + NAD+ (R01093, EC 1.1.1.21). Catalysed by aldehyde reductase: 106656243, 106659593, 106656070, 106656109, 106656241, 106656242, 106656244.
D-Tagatose 6-phosphate <=> D-Tagatose 1,6-bisphosphate. D-Tagatose 6-phosphate + ATP <=> D-Tagatose 1,6-bisphosphate + ADP (R03236, EC 2.7.1.11). Catalysed by 6-phosphofructokinase 1: Pfk (106653752).
D-Tagatose 6-phosphate <=> D-Tagatose 1,6-bisphosphate. CTP + D-Tagatose 6-phosphate <=> CDP + D-Tagatose 1,6-bisphosphate (R03237, EC 2.7.1.11). Catalysed by 6-phosphofructokinase 1: Pfk.
D-Tagatose 6-phosphate <=> D-Tagatose 1,6-bisphosphate. UTP + D-Tagatose 6-phosphate <=> UDP + D-Tagatose 1,6-bisphosphate (R03238, EC 2.7.1.11). Catalysed by 6-phosphofructokinase 1: Pfk.
D-Tagatose 6-phosphate <=> D-Tagatose 1,6-bisphosphate. ITP + D-Tagatose 6-phosphate <=> IDP + D-Tagatose 1,6-bisphosphate (R03239, EC 2.7.1.11). Catalysed by 6-phosphofructokinase 1: Pfk.
D-Galactose <=> Galactitol. D-Galactose + NADPH + H+ <=> Galactitol + NADP+ (R01095, EC 1.1.1.21). Catalysed by aldehyde reductase: 106656243, 106659593, 106656070, 106656109, 106656241, 106656242, 106656244.
Lactose => alpha-D-Glucose + D-Galactose. Lactose + H2O <=> alpha-D-Glucose + D-Galactose (R01678, EC 3.2.1.23). Catalysed by beta-galactosidase: 106651812, 111693915.
alpha-D-Glucose <=> alpha-D-Glucose 6-phosphate. ATP + alpha-D-Glucose <=> ADP + alpha-D-Glucose 6-phosphate (R01786, EC 2.7.1.1). Catalysed by hexokinase: Hex-A (106648956).
Sucrose => D-Glucose + D-Fructose. Sucrose + H2O <=> D-Fructose + D-Glucose (R00801, EC 3.2.1.20, 3.2.1.26). Catalysed by alpha-glucosidase: 106651991, 106654426, 106655260, 106656177, 106656789, 106656790, 106656786; beta-fructofuranosidase: 106649969; lysosomal alpha-glucosidase: 106658190.
Raffinose => Melibiose. Raffinose + H2O <=> Melibiose + D-Fructose (R02410, EC 3.2.1.26). Catalysed by beta-fructofuranosidase: 106649969.
Stachyose => D-Gal alpha 1->6D-Gal alpha 1->6D-Glucose. Stachyose + H2O <=> D-Gal alpha 1->6D-Gal alpha 1->6D-Glucose + D-Fructose (R03635, EC 3.2.1.26). Catalysed by beta-fructofuranosidase: 106649969.
D-Glucose 1-phosphate <=> UDP-glucose. UTP + D-Glucose 1-phosphate <=> Diphosphate + UDP-glucose (R00289, EC 2.7.7.9). Catalysed by UTP--glucose-1-phosphate uridylyltransferase: UGP (106654440).
D-Glucose 1-phosphate <=> alpha-D-Glucose 6-phosphate (R00959, EC 5.4.2.2). Catalysed by phosphoglucomutase: Pgm1 (106658747); phosphoglucomutase / phosphopentomutase: Pgm2a (106660371).

Modules complete in this genome
Galactose degradation, Leloir pathway, galactose => alpha-D-glucose-1P (M00632)
UDP-Gal biosynthesis, Gal => UDP-Gal (M00554)
